# RNA processing > organelle machinery > RNA modification > C-to-U RNA editing > PPR-type RNA editing factor activities > RNA editing factor (REME1)

Organism: Punica granatum
Source: MapMan bin assignment (PLAZA 5.0)

Genes assigned to this bin (1):
- PGR058G0002

Identifier: 16.11.3.3.4.23
Parent bin: RNA processing > organelle machinery > RNA modification > C-to-U RNA editing > PPR-type RNA editing factor activities
